Glycolysis in Hoeflea phototrophica DFL-43

Class: Carbohydrate degradation. Proteins placed by automatic annotation (unreviewed entries).

Sub-pathway: D-glyceraldehyde 3-phosphate and glycerone phosphate from D-glucose
Step 2 of 4: glucose-6-phosphate isomerase (EC 5.3.1.9). Genes: pgi (HPDFL43_21447, A9DGY9)
  alpha-D-glucose 6-phosphate = beta-D-fructose 6-phosphate [RHEA:11816]
Step 3 of 4: diphosphate--fructose-6-phosphate 1-phosphotransferase (EC 2.7.1.90). Genes: pfp (HPDFL43_18122, A9CU18)
  beta-D-fructose 6-phosphate + diphosphate = beta-D-fructose 1,6-bisphosphate + phosphate + H(+) [RHEA:13613]

Sub-pathway: D-glyceraldehyde 3-phosphate from glycerone phosphate
Step 1 of 1: triose-phosphate isomerase (EC 5.3.1.1). Genes: tpiA (HPDFL43_07459, A9D8P3)
  D-glyceraldehyde 3-phosphate = dihydroxyacetone phosphate [RHEA:18585]

Sub-pathway: pyruvate from D-glyceraldehyde 3-phosphate
Step 2 of 5: phosphoglycerate kinase (EC 2.7.2.3). Genes: pgk (HPDFL43_15417, A9D187)
  (2R)-3-phosphoglycerate + ATP = (2R)-3-phospho-glyceroyl phosphate + ADP [RHEA:14801]
Step 3 of 5: phosphoglycerate mutase (2,3-diphosphoglycerate-dependent) (EC 5.4.2.11); phosphoglycerate mutase (2,3-diphosphoglycerate-independent) (EC 5.4.2.12). Genes: gpmA (HPDFL43_19957, A9CWD6)
  (2R)-2-phosphoglycerate = (2R)-3-phosphoglycerate [RHEA:15901]
Step 4 of 5: phosphopyruvate hydratase (EC 4.2.1.11). Genes: eno (HPDFL43_07504, A9D8R2)
  (2R)-2-phosphoglycerate = phosphoenolpyruvate + H2O [RHEA:10164]
Step 5 of 5: pyruvate kinase (EC 2.7.1.40). Genes: HPDFL43_15557 (A9D1F2)
  pyruvate + ATP = phosphoenolpyruvate + ADP + H(+) [RHEA:18157]

Not placed at a step:
Other members. Genes: HPDFL43_15422 (A9D190)
